Organism: Spirodela polyrhiza
Source: MapMan bin assignment (MapMan store resource 545)

Genes assigned to this bin (6):
spipo11g0060900 spipo18g0026500 spipo1g0011900 spipo21g0026500 spipo22g0017200 spipo3g0051500

MapMan bin: Protein modification > phosphorylation > TKL protein kinase superfamily > protein kinase (Extensin)
Identifier: 18.4.1.18
Parent bin: Protein modification > phosphorylation > TKL protein kinase superfamily
